# Ascorbate and aldarate metabolism - Pengzhenrongella phosphoraccumulans
KEGG pathway pphp00053
Organism: Pengzhenrongella phosphoraccumulans (Prokaryotes > Bacteria > Actinomycetota > Pengzhenrongella)
The steps and any description are KEGG's general ones. This genome's genes are matched to them by orthology.
Class: Metabolism > Carbohydrate metabolism

## Reactions
- UDP-glucose => UDP-glucuronate. UDP-glucose + H2O + 2 NAD+ <=> UDP-glucuronate + 2 NADH + 2 H+ (R00286, EC 1.1.1.22). Catalysed by UDPglucose 6-dehydrogenase: VTA80_06085, VTA80_06090.
- L-Ribulose 5-phosphate <=> D-Xylulose 5-phosphate (R05850, EC 5.1.3.4). Catalysed by L-ribulose-5-phosphate 4-epimerase: VTA80_11515.
- D-Glucuronolactone <=> D-Glucarate. D-Glucuronolactone + NAD+ + 2 H2O <=> D-Glucarate + NADH + H+ (R02957, EC 1.2.1.3). Catalysed by aldehyde dehydrogenase (NAD+): VTA80_03035, VTA80_20160.
- 2,5-Dioxopentanoate <=> 2-Oxoglutarate. 2,5-Dioxopentanoate + NADP+ + H2O <=> 2-Oxoglutarate + NADPH + H+ (R00264, EC 1.2.1.3). Catalysed by aldehyde dehydrogenase (NAD+): VTA80_03035, VTA80_20160.
